MapMan bin: Solute transport > carrier-mediated transport > CPA superfamily > CPA-1 family > proton:cation antiporter (NHX)
Species: Punica granatum
Database: MapMan bin assignment (PLAZA 5.0)
Identifier: 24.2.8.1.1
Parent bin: Solute transport > carrier-mediated transport > CPA superfamily > CPA-1 family

Genes assigned to this bin (8):
PGR104G0003 PGR083G2662 PGR119G0233 PGR083G2596 PGR042G3067 PGR031G1840 PGR083G2691 PGR031G2165
